Clusters of the STRING functional association network
Organism: Paenibacillus lautus

Mixed, incl. Protein of unknown function DUF896, and Methyltransferase domain: OME93815.1, OME93143.1, OME92189.1, OME92190.1, OME92191.1
Mixed, incl. Sulfur metabolism, and Polyamine transport: cysI, OME94996.1, OME93586.1, CysW, CysT, OME93589.1, phnX, phnW, OME93958.1, OME93959.1, OME93960.1, OME93961.1, OME93962.1, OME92703.1, OME92704.1, OME92705.1, OME92789.1, OME92095.1, OME92096.1, OME92097.1, OME92098.1, OME92099.1, OME92218.1, OME90642.1, OME90643.1, OME90644.1, OME90645.1, OME90992.1, OME90646.1, OME90065.1, OME90087.1, OME90088.1, OME90089.1, CysT-2, OME90091.1, OME89514.1, OME89293.1, OME89294.1, OME89445.1, OME89295.1, OME89446.1, OME89296.1, OME89159.1, OME89243.1, OME89232.1, OME89244.1, OME88534.1, OME88535.1, OME88536.1, OME88537.1, sat, cysH, OME87069.1, OME87070.1, OME87071.1, OME87072.1, OME87073.1
Mixed, incl. Polyamine transport, and Iron ion homeostasis: phnX, phnW, OME93958.1, OME93959.1, OME93960.1, OME92703.1, OME92704.1, OME92705.1, OME92095.1, OME92096.1, OME92097.1, OME92098.1, OME92099.1, OME90642.1, OME90643.1, OME90644.1, OME90645.1, OME90992.1, OME90646.1, OME89293.1, OME89294.1, OME89445.1, OME89295.1, OME89446.1, OME89296.1, OME89243.1, OME89232.1, OME89244.1, OME88534.1, OME88535.1, OME88536.1, OME88537.1, OME87069.1, OME87070.1, OME87071.1, OME87072.1, OME87073.1
Mixed, incl. Polyamine transport, and Ferric binding protein: phnX, phnW, OME93958.1, OME93959.1, OME93960.1, OME92703.1, OME92704.1, OME92705.1, OME92098.1, OME92099.1, OME90642.1, OME90643.1, OME90644.1, OME90645.1, OME90992.1, OME90646.1, OME89293.1, OME89294.1, OME89445.1, OME89243.1, OME89232.1, OME89244.1, OME88534.1, OME88535.1, OME88536.1, OME88537.1, OME87069.1, OME87070.1, OME87071.1, OME87072.1, OME87073.1
Mixed, incl. Polyamine transport, and Ferric binding protein: phnX, phnW, OME93958.1, OME93959.1, OME93960.1, OME92703.1, OME92704.1, OME92705.1, OME92098.1, OME92099.1, OME89293.1, OME89294.1, OME89445.1, OME89243.1, OME89232.1, OME89244.1, OME88534.1, OME88535.1, OME88536.1, OME88537.1, OME87069.1, OME87070.1, OME87071.1, OME87072.1, OME87073.1
Mixed, incl. Polyamine transport, and Ferric binding protein: phnX, phnW, OME93958.1, OME93959.1, OME93960.1, OME92703.1, OME92704.1, OME92705.1, OME92098.1, OME92099.1, OME89293.1, OME89294.1, OME89445.1, OME89243.1, OME89232.1, OME89244.1, OME88534.1, OME88535.1, OME88536.1, OME88537.1
Polyamine transport, and Ferric binding protein: OME92703.1, OME92704.1, OME92705.1, OME92098.1, OME92099.1, OME89293.1, OME89294.1, OME89445.1, OME89243.1, OME89232.1, OME89244.1, OME88534.1, OME88535.1, OME88536.1, OME88537.1
Mixed, incl. Ferric binding protein, and Putrescine transport: OME92703.1, OME92705.1, OME92098.1, OME92099.1, OME89243.1, OME89232.1
Polyamine transport, and ABC-type maltose transporter activity: OME92704.1, OME88534.1, OME88535.1, OME88536.1, OME88537.1
Mixed, incl. Bacterial extracellular solute-binding protein, and Aminotransferase class V domain: phnX, phnW, OME93958.1, OME93959.1, OME93960.1
Mixed, incl. ABC transporter, ferric cation import, FbpC, and Bacterial extracellular solute-binding protein: OME87069.1, OME87070.1, OME87071.1, OME87072.1, OME87073.1
Mixed, incl. ABC transporter, ferric cation import, FbpC, and Peptidase dimerisation domain: OME90642.1, OME90643.1, OME90644.1, OME90645.1, OME90992.1, OME90646.1
Mixed, incl. Ribosome assembly, and NAD biosynthetic process: OME96157.1, OME96158.1, OME96159.1, OME96160.1, YqeH, aroE, YhbY, nadD, OME96165.1, rsfS, OME96167.1, OME96168.1
Sulfur metabolism, and Cysteine biosynthesis: cysI, OME94996.1, OME93586.1, CysW, CysT, OME93589.1, OME92789.1, OME92218.1, OME90065.1, OME90087.1, OME90088.1, OME90089.1, CysT-2, OME90091.1, OME89514.1, OME89159.1, sat, cysH
Sulfur metabolism, and Sulfite reductase activity: cysI, OME94996.1, CysW, CysT, OME93589.1, OME90087.1, OME90088.1, OME90089.1, CysT-2, OME89514.1, sat, cysH
ABC-type sulfate transporter activity, and Thiosulphate/Sulfate-binding protein: CysW, CysT, OME93589.1, OME90087.1, OME90088.1, OME90089.1, CysT-2
Ribosome assembly, and Ap4A hydrolase: YhbY, nadD, OME96165.1, rsfS, OME96168.1
Amino acid transport, and Ectoine metabolic process: OME96094.1, OME96852.1, glnQ, OME96904.1, OME96905.1, OME95378.1, OME95224.1, OME95225.1, OME95226.1, OME93678.1, OME93679.1, OME94011.1, OME93680.1, OME92726.1, OME92727.1, OME92728.1, OME93136.1, OME92729.1, OME92730.1, OME92731.1, OME92732.1, OME92733.1, OME92734.1, OME92736.1, OME92738.1, OME92739.1, OME89442.1, EhuC, EhuD, OME89443.1, ectA, OME89282.1, ectC, OME89284.1, OME89285.1, OME88531.1, OME88532.1
Mixed, incl. Amino acid ABC transporter, permease protein, 3-TM domain, and ABC-type amino acid transport system, ATPase component, HisP-type: OME96094.1, OME96852.1, glnQ, OME95224.1, OME95225.1, OME95226.1, OME93678.1, OME93679.1, OME94011.1, OME93680.1, OME92727.1, OME92728.1, OME93136.1, OME92729.1, OME92730.1, OME92731.1, OME92732.1, OME92733.1, OME92734.1, OME92736.1, OME89442.1, EhuC, EhuD, OME89443.1, ectA, OME89282.1, ectC, OME89284.1, OME89285.1, OME88531.1, OME88532.1
Mixed, incl. Amino acid ABC transporter, permease protein, 3-TM domain, and ABC-type amino acid transport system, ATPase component, HisP-type: OME96094.1, OME96852.1, glnQ, OME95224.1, OME95225.1, OME95226.1, OME93678.1, OME93679.1, OME94011.1, OME93680.1, OME92727.1, OME92728.1, OME93136.1, OME92729.1, OME92730.1, OME92731.1, OME92732.1, OME92733.1, OME92734.1, OME92736.1, OME89442.1, EhuC, EhuD, OME89443.1, OME88531.1, OME88532.1
Amino acid ABC transporter, permease protein, 3-TM domain, and ABC-type amino acid transport system, ATPase component, HisP-type: OME96094.1, OME96852.1, glnQ, OME95224.1, OME95225.1, OME95226.1, OME93678.1, OME93679.1, OME94011.1, OME93680.1, OME89442.1, EhuC, EhuD, OME89443.1, OME88531.1, OME88532.1
Ligand-gated channel activity, and Amino acid ABC transporter, permease protein, 3-TM domain: OME96094.1, OME89442.1, EhuC, EhuD, OME89443.1
Ionotropic glutamate receptor, C-terminal, and Amino acid ABC transporter, permease protein, 3-TM domain: OME95224.1, OME95225.1, OME95226.1, OME93678.1, OME93679.1, OME94011.1, OME93680.1
Mixed, incl. Amidohydrolase, and Amino acid ABC transporter, permease protein, 3-TM domain: OME92727.1, OME92728.1, OME93136.1, OME92729.1, OME92730.1, OME92731.1, OME92732.1, OME92733.1, OME92734.1, OME92736.1
Amino acid ABC transporter, permease protein, 3-TM domain, and Luciferase family oxidoreductase, group 1: OME93136.1, OME92729.1, OME92730.1, OME92731.1, OME92732.1
Ectoine biosynthetic process, and Ectoine catabolic process: ectA, OME89282.1, ectC, OME89284.1, OME89285.1
Mixed, incl. ABC transporter, TroCD-like, and Adhesin B: OME96492.1, OME96495.1, OME96496.1, OME96497.1, mntR, OME96500.1, OME96501.1, OME94671.1, OME94704.1, OME95152.1, OME95290.1, BK123_16230, OME92164.1, OME92165.1, OME92166.1, OME89463.1, OME89464.1, OME89465.1, OME89467.1, OME89468.1, OME89469.1, BK123_33315, OME86007.1, OME86008.1, OME86009.1, OME86014.1
Mixed, incl. ABC transporter, TroCD-like, and Adhesin B: OME96492.1, OME96495.1, OME96496.1, OME96497.1, mntR, OME96500.1, OME96501.1, OME94671.1, OME94704.1, BK123_16230, OME92164.1, OME92165.1, OME92166.1, BK123_33315, OME86007.1, OME86008.1, OME86009.1, OME86014.1
Mixed, incl. ABC transporter, TroCD-like, and Adhesin B: OME96495.1, OME96496.1, OME96497.1, OME94704.1, BK123_16230, OME92164.1, OME92165.1, OME92166.1, OME86007.1, OME86008.1, OME86009.1, OME86014.1
ABC transporter, TroCD-like, and Adhesin B: BK123_16230, OME92164.1, OME92165.1, OME92166.1, OME86007.1, OME86008.1, OME86009.1
Zinc chaperone CobW-like, C-terminal, and Zinc finger, DksA/TraR C4-type: OME95152.1, OME95290.1, OME89467.1, OME89468.1, OME89469.1
Nickel cation transmembrane transporter activity, and Oligopeptide/dipeptide ABC transporter, C-terminal: OME96249.1, OME96250.1, OME96251.1, OME96252.1, OME96253.1, BK123_05590, OME94610.1, OME94611.1, OME94612.1, OME94613.1, OME95189.1, OME95190.1, OME95191.1, OME95192.1, OME95193.1, OME93787.1, OME93788.1, OME93789.1, OME94019.1, OME93790.1, OME93834.1, OME93835.1, OME93836.1, OME93837.1, OME93838.1, OME92847.1, OME92848.1, OME92849.1, OME92850.1, OME92958.1, OME92959.1, OME92960.1, OME93155.1, OME92961.1, OME91996.1, OME91997.1, OME91998.1, OME91999.1, OME92000.1, OME91452.1, OME91453.1, OME87630.1, OME87631.1, OME87632.1, OME87633.1, OME87634.1
Nickel cation transmembrane transporter activity, and Oligopeptide/dipeptide ABC transporter, C-terminal: OME96249.1, OME96250.1, OME96251.1, OME96252.1, OME96253.1, BK123_05590, OME94610.1, OME94611.1, OME94612.1, OME94613.1, OME95189.1, OME95190.1, OME95191.1, OME95192.1, OME95193.1, OME93787.1, OME93788.1, OME93789.1, OME94019.1, OME93790.1, OME93834.1, OME93835.1, OME93836.1, OME93837.1, OME93838.1, OME92847.1, OME92848.1, OME92849.1, OME92850.1, OME91996.1, OME91997.1, OME91998.1, OME91999.1, OME92000.1, OME91452.1, OME91453.1, OME87630.1, OME87631.1, OME87632.1, OME87633.1, OME87634.1
Oligopeptide/dipeptide ABC transporter, C-terminal, and Nickel cation transmembrane transporter activity: OME96249.1, OME96250.1, OME96251.1, OME96252.1, OME96253.1, BK123_05590, OME94610.1, OME94611.1, OME94612.1, OME94613.1, OME95189.1, OME95190.1, OME95191.1, OME95192.1, OME95193.1, OME93787.1, OME93788.1, OME93789.1, OME94019.1, OME93790.1, OME93834.1, OME93835.1, OME93836.1, OME93837.1, OME93838.1, OME91996.1, OME91997.1, OME91998.1, OME91999.1, OME92000.1, OME91452.1, OME87630.1, OME87631.1, OME87632.1, OME87633.1, OME87634.1
Oligopeptide/dipeptide ABC transporter, C-terminal, and Nickel cation transmembrane transporter activity: OME96249.1, OME96250.1, OME96251.1, OME96252.1, OME96253.1, BK123_05590, OME94610.1, OME94611.1, OME94612.1, OME94613.1, OME95189.1, OME95190.1, OME95191.1, OME95192.1, OME95193.1, OME93787.1, OME93788.1, OME93789.1, OME94019.1, OME93790.1, OME93834.1, OME93835.1, OME93836.1, OME93837.1, OME93838.1, OME91452.1, OME87630.1, OME87631.1, OME87632.1, OME87633.1, OME87634.1
Oligopeptide/dipeptide ABC transporter, C-terminal, and Nickel cation transmembrane transporter activity: OME96249.1, OME96250.1, OME96251.1, OME96252.1, OME96253.1, BK123_05590, OME94610.1, OME94611.1, OME94612.1, OME94613.1, OME93787.1, OME93788.1, OME93789.1, OME94019.1, OME93790.1, OME93834.1, OME93835.1, OME93836.1, OME93837.1, OME93838.1, OME91452.1, OME87630.1, OME87631.1, OME87632.1, OME87633.1, OME87634.1
Oligopeptide/dipeptide ABC transporter, C-terminal, and Nickel cation transmembrane transporter activity: OME96249.1, OME96250.1, OME96251.1, OME96252.1, OME96253.1, BK123_05590, OME94610.1, OME94611.1, OME94612.1, OME94613.1, OME93834.1, OME93835.1, OME93836.1, OME93837.1, OME93838.1, OME91452.1, OME87630.1, OME87631.1, OME87632.1, OME87633.1, OME87634.1
beta-Lactam resistance, and Oligopeptide/dipeptide transporter, C-terminal region: OME96249.1, OME96250.1, OME96251.1, OME96252.1, OME96253.1, BK123_05590, OME94610.1, OME94611.1, OME94612.1, OME94613.1, OME91452.1, OME87630.1, OME87631.1, OME87632.1, OME87633.1, OME87634.1
beta-Lactam resistance, and Oligopeptide/dipeptide transporter, C-terminal region: OME96249.1, OME96250.1, OME96251.1, OME96252.1, OME96253.1, BK123_05590, OME94610.1, OME94611.1, OME94612.1, OME94613.1, OME91452.1
beta-Lactam resistance: OME96249.1, OME96250.1, OME96251.1, OME96252.1, OME96253.1
